Pathway: Fanconi anemia pathway - Heterobasidion irregulare
KEGG pathway hir03460
Organism: Heterobasidion irregulare (Eukaryotes > Fungi > Basidiomycetes > Agaricomycetes)
Projected from a reference pathway through KEGG orthologs, so not all of it need apply to this organism.
Only part of this genome's gene assignments is listed here.
Class: Genetic Information Processing > Replication and repair

Interactions and regulation (reference wiring, genes placed by orthology)
* HETIRDRAFT_470484 [TELO2] activates HETIRDRAFT_46944 [ATR].
* HETIRDRAFT_46055 [TOP3] binds HETIRDRAFT_309703 [RFA1]/HETIRDRAFT_471029 [RFA2]/HETIRDRAFT_411186 [RPA3].
* HETIRDRAFT_468984 [BRCA2] activates HETIRDRAFT_447533 [RAD51].
* HETIRDRAFT_432658 [FAN1] activates HETIRDRAFT_436847 [MLH1].

Genes
* HETIRDRAFT_121653: hypothetical protein [K02350; EC 2.7.7.7]
* HETIRDRAFT_46055: hypothetical protein [K03165; EC 5.6.2.1]
* HETIRDRAFT_314946: hypothetical protein [K03509; EC 2.7.7.7]
* HETIRDRAFT_46153: hypothetical protein [K03511; EC 2.7.7.7]
* HETIRDRAFT_108617: hypothetical protein [K03515; EC 2.7.7.-]
* HETIRDRAFT_447533: hypothetical protein [K04482]
* HETIRDRAFT_46944: hypothetical protein [K06640; EC 2.7.11.1]
* HETIRDRAFT_309703: hypothetical protein [K07466]
* HETIRDRAFT_436847: hypothetical protein [K08734]
* HETIRDRAFT_468984: hypothetical protein [K08775]
* HETIRDRAFT_471029: hypothetical protein [K10739]
* HETIRDRAFT_411186: hypothetical protein [K10740]
* HETIRDRAFT_127022: hypothetical protein [K10848; EC 3.1.-.-]
* HETIRDRAFT_242364: hypothetical protein [K10849]
* HETIRDRAFT_470484: hypothetical protein [K11137]
* HETIRDRAFT_173988: hypothetical protein [K15078; EC 3.6.1.-]
* HETIRDRAFT_328732: hypothetical protein [K15361]
* HETIRDRAFT_432658: hypothetical protein [K15363; EC 3.1.21.-, 3.1.4.1]
